Phospholipid biosynthesis in Clostridium ultunense Esp

Genome GCF_900120235.1 (Tissierellia); 5 of 8 orthologous groups present.

- PlsC, 1-acyl-sn-glycerol-3-phosphate acyltransferase (COG0204; EC 2.3.1.51): CUESP1_RS08135 (WP_005582203.1, 194 aa)
  a 1-acyl-sn-glycero-3-phosphate + an acyl-CoA = a 1,2-diacyl-sn-glycero-3-phosphate + CoA
- CdsA, CDP-diglyceride synthetase (COG0575; EC 2.7.7.41): CUESP1_RS07845 (WP_005582695.1, 258 aa)
  a 1,2-diacyl-sn-glycero-3-phosphate + CTP + H(+) = a CDP-1,2-diacyl-sn-glycerol + diphosphate
- Cls, Phosphatidylserine/phosphatidylglycerophosphate/cardiolipin synthase (COG1502; EC 2.7.8.8): CUESP1_RS00620 (WP_005586978.1, 485 aa), CUESP1_RS09990 (WP_051403537.1, 625 aa), CUESP1_RS13675 (WP_109840712.1, 481 aa)
  a CDP-1,2-diacyl-sn-glycerol + L-serine = a 1,2-diacyl-sn-glycero-3-phospho-L-serine + CMP + H(+)
- PgsA, Phosphatidylglycerophosphate synthase (COG0558; EC 2.7.8.5): CUESP1_RS07960 (WP_005582721.1, 181 aa), CUESP1_RS15185 (WP_109840737.1, 168 aa)
  a CDP-1,2-diacyl-sn-glycerol + sn-glycerol 3-phosphate = a 1,2-diacyl-sn-glycero-3-phospho-(1'-sn-glycero-3'-phosphate) + CMP + H(+)
- PgpB, Membrane-associated phospholipid phosphatase (COG0671; EC 3.1.3.27): CUESP1_RS00310 (WP_005583234.1, 204 aa), CUESP1_RS01890 (WP_005582357.1, 184 aa)
  a 1,2-diacyl-sn-glycero-3-phospho-(1'-sn-glycero-3'-phosphate) + H2O = a 1,2-diacyl-sn-glycero-3-phospho-(1'-sn-glycerol) + phosphate
Not found in this genome: PlsB (COG2937), Psd (COG0688), PgpA (COG1267)
